One subsystem of Gut microbiome atlas model msp_0085, a genome-scale metabolic model of unclassified Eisenbergiella (metagenomic species pangenome msp_0085): 37 reactions.
The model file names no subsystems; reactions are grouped by the subsystem or pathway that their identifiers have in BiGG, VMH, KEGG or MetaCyc, so a group may be only a fragment of its pathway.

- ATP + Acetyl-CoA + H2CO3 <=> ADP + Phosphate + H+ + Malonyl-CoA in the cytosol. Acetyl-CoA:carbon-dioxide ligase (ADP-forming) (EC 6.4.1.2), no gene assigned.
- Malonyl-CoA + ACP <=> CoA + Malonyl-acyl-carrierprotein- in the cytosol. malonyl-ACP:[acyl-carrier-protein] transferase (EC 2.3.1.0, 2.3.1.39, 2.3.1.85, 2.3.1.86), no gene assigned.
- H+ + Octanoyl-ACP + Malonyl-acyl-carrierprotein- => CO2 + 3-oxodecanoyl-acp + ACP in the cytosol. Octanoyl-[acyl-carrier protein]:malonyl-[acyl-carrier-protein] (EC 2.3.1.41, 2.3.1.85, 2.3.1.86, 2.3.1.179, 2.3.1.180), no gene assigned.
- NADPH + H+ + 3-oxodecanoyl-acp => NADP + (R)-3-Hydroxydecanoyl-[acyl-carrier protein] in the cytosol. (3R)-3-Hydroxydecanoyl-[acyl-carrier-protein]:NADP+ oxidoreductase (EC 1.1.1.100, 2.3.1.85, 2.3.1.86), no gene assigned.
- (R)-3-Hydroxydecanoyl-[acyl-carrier protein] <=> H2O + (2E)-Decenoyl-[acp] in the cytosol. (3R)-3-Hydroxybutanoyl-[acyl-carrier-protein] hydro-lyase (EC 2.3.1.85, 2.3.1.86, 4.2.1.58, 4.2.1.60, 4.2.1.61), no gene assigned.
- NADH + H+ + (2E)-Decenoyl-[acp] => NAD + Decanoyl-ACP in the cytosol. Decanoyl-[acyl-carrier protein]:malonyl-CoA (EC 1.3.1.9, 2.3.1.86), no gene assigned.
- H+ + Decanoyl-ACP + Malonyl-acyl-carrierprotein- => CO2 + 3-oxododecanoyl-acp + ACP in the cytosol. Decanoyl-[acyl-carrier protein]:malonyl-[acyl-carrier-protein] (EC 2.3.1.41, 2.3.1.85, 2.3.1.86, 2.3.1.179, 2.3.1.180), no gene assigned.
- NADPH + H+ + 3-oxododecanoyl-acp => NADP + D-3-Hydroxydodecanoyl-[acp] in the cytosol. (3R)-3-Hydroxydodecanoyl-[acyl-carrier-protein]:NADP+ oxidoreductase (EC 1.1.1.100, 2.3.1.85, 2.3.1.86), no gene assigned.
- D-3-Hydroxydodecanoyl-[acp] <=> H2O + (2E)-Dodecenoyl-[acp] in the cytosol. (3R)-3-Hydroxybutanoyl-[acyl-carrier-protein] hydro-lyase (EC 2.3.1.85, 2.3.1.86, 4.2.1.58, 4.2.1.60, 4.2.1.61), no gene assigned.
- NADH + H+ + (2E)-Dodecenoyl-[acp] => NAD + Dodecanoyl-ACP in the cytosol. Dodecanoyl-[acyl-carrier protein]:malonyl-CoA (EC 1.3.1.9, 2.3.1.86), no gene assigned.
- H+ + Dodecanoyl-ACP + Malonyl-acyl-carrierprotein- => CO2 + 3-oxotetradecanoyl-acp + ACP in the cytosol. dodecanoyl-[acyl-carrier-protein]:malonyl-[acyl-carrier-protein] (EC 2.3.1.41, 2.3.1.85, 2.3.1.86, 2.3.1.179, 2.3.1.180), no gene assigned.
- NADPH + H+ + 3-oxotetradecanoyl-acp => NADP + HMA in the cytosol. (3R)-3-Hydroxytetradecanoyl-[acyl-carrier-protein]:NADP+ (EC 1.1.1.100, 2.3.1.85, 2.3.1.86), no gene assigned.
- HMA <=> H2O + (2E)-Tetradecenoyl-[acp] in the cytosol. (3R)-3-Hydroxypalmitoyl-[acyl-carrier-protein] hydro-lyase (EC 2.3.1.85, 2.3.1.86, 4.2.1.61), no gene assigned.
- NADH + H+ + (2E)-Tetradecenoyl-[acp] => NAD + Myristoyl-ACP in the cytosol. Tetradecanoyl-[acyl-carrier protein]:malonyl-CoA (EC 1.3.1.9, 2.3.1.86), no gene assigned.
- H+ + Myristoyl-ACP + Malonyl-acyl-carrierprotein- => CO2 + 3-oxohexadecanoyl-acp + ACP in the cytosol. Tetradecanoyl-[acyl-carrier protein]:malonyl-[acyl-carrier-protein] (EC 2.3.1.41, 2.3.1.85, 2.3.1.86, 2.3.1.179, 2.3.1.180), no gene assigned.
- NADPH + H+ + 3-oxohexadecanoyl-acp => NADP + R-3-hydroxypalmitoyl-acyl-carrierprotein- in the cytosol. (3R)-3-Hydroxypalmitoyl-[acyl-carrier-protein]:NADP+ oxidoreductase (EC 1.1.1.100, 2.3.1.85, 2.3.1.86), no gene assigned.
- R-3-hydroxypalmitoyl-acyl-carrierprotein- <=> H2O + (2E)-Hexadecenoyl-[acp] in the cytosol. (3R)-3-Hydroxypalmitoyl-[acyl-carrier-protein] hydro-lyase (EC 2.3.1.85, 2.3.1.86, 4.2.1.61), no gene assigned.
- NADH + H+ + (2E)-Hexadecenoyl-[acp] => NAD + hexadecanoyl-acp in the cytosol. Hexadecanoyl-[acyl-carrier protein]:malonyl-CoA (EC 1.3.1.9, 2.3.1.86), no gene assigned.
- H2O + Dodecanoyl-ACP => H+ + ddca + ACP in the cytosol. Dodecanoyl-[acyl-carrier-protein] hydrolase (EC 3.1.2.21, 3.1.2.14), no gene assigned.
- H2O + Decanoyl-ACP => H+ + Decanoate + ACP in the cytosol. fatty-acyl-ACP hydrolase (EC 3.1.2.14, 3.1.2.-), no gene assigned.
- H+ + Butyryl-ACP + Malonyl-acyl-carrierprotein- => CO2 + 3-Oxohexanoyl-[acp] + ACP in the cytosol. butyryl-[acyl-carrier protein]:malonyl-[acyl-carrier-protein] (EC 2.3.1.41, 2.3.1.85, 2.3.1.86, 2.3.1.179, 2.3.1.180), no gene assigned.
- NADPH + H+ + 3-Oxohexanoyl-[acp] => NADP + D-3-Hydroxyhexanoyl-[acp] in the cytosol. (3R)-3-Hydroxyhexanoyl-[acyl-carrier-protein]:NADP+ oxidoreductase (EC 1.1.1.100, 2.3.1.85, 2.3.1.86), no gene assigned.
- D-3-Hydroxyhexanoyl-[acp] <=> H2O + (2E)-Hexenoyl-[acp] in the cytosol. (3R)-3-Hydroxybutanoyl-[acyl-carrier-protein] hydro-lyase (EC 2.3.1.85, 2.3.1.86, 4.2.1.58), no gene assigned.
- NADH + H+ + (2E)-Hexenoyl-[acp] => NAD + Hexanoyl-ACP in the cytosol. Hexanoyl-[acyl-carrier protein]:malonyl-CoA (EC 1.3.1.9, 2.3.1.86), no gene assigned.
- H+ + Hexanoyl-ACP + Malonyl-acyl-carrierprotein- => CO2 + 3-oxooctanoyl-acp + ACP in the cytosol. hexanoyl-[acyl-carrier protein]:malonyl-[acyl-carrier-protein] (EC 2.3.1.41, 2.3.1.85, 2.3.1.86, 2.3.1.179, 2.3.1.180), no gene assigned.
- NADPH + H+ + 3-oxooctanoyl-acp => NADP + (R)-3-Hydroxyoctanoyl-[acyl-carrier protein] in the cytosol. (3R)-3-Hydroxyoctanoyl-[acyl-carrier-protein]:NADP+ oxidoreductase (EC 1.1.1.100, 2.3.1.85, 2.3.1.86), no gene assigned.
- (R)-3-Hydroxyoctanoyl-[acyl-carrier protein] <=> H2O + (2E)-Octenoyl-[acp] in the cytosol. (3R)-3-Hydroxybutanoyl-[acyl-carrier-protein] hydro-lyase (EC 2.3.1.85, 2.3.1.86, 4.2.1.58, 4.2.1.59, 4.2.1.61), no gene assigned.
- NADH + H+ + (2E)-Octenoyl-[acp] => NAD + Octanoyl-ACP in the cytosol. Octanoyl-[acyl-carrier protein]:malonyl-CoA (EC 1.3.1.9, 2.3.1.86), no gene assigned.
- H2O + Octanoyl-ACP => H+ + octanoate + ACP in the cytosol. fatty-acyl-ACP hydrolase (EC 3.1.2.14, 3.1.2.-), no gene assigned.
- H+ + Malonyl-acyl-carrierprotein- + Acetyl-ACP => CO2 + Acetoacetyl-ACP + ACP in the cytosol. Acyl-[acyl-carrier-protein]:malonyl-[acyl-carrier-protein] (EC 2.3.1.41, 2.3.1.85, 2.3.1.86, 2.3.1.179, 2.3.1.180), no gene assigned.
- NADP + (R)-3-Hydroxybutanoyl-[acyl-carrier protein] <=> NADPH + H+ + Acetoacetyl-ACP in the cytosol. (3R)-3-Hydroxybutanoyl-[acyl-carrier protein]:NADP+ oxidoreductase (EC 1.1.1.100, 2.3.1.85, 2.3.1.86), no gene assigned.
- ATP + CoA + H+ + Palmitate => PPi + AMP + Palmitoyl-CoA in the cytosol. Palmitate:CoA ligase (AMP-forming) (EC 6.2.1.3), no gene assigned.
- (R)-3-Hydroxybutanoyl-[acyl-carrier protein] <=> H2O + But-2-enoyl-[acyl-carrier protein] in the cytosol. (3R)-3-Hydroxybutanoyl-[acyl-carrier-protein] hydro-lyase (EC 4.2.1.58), no gene assigned.
- NADH + H+ + But-2-enoyl-[acyl-carrier protein] => NAD + Butyryl-ACP in the cytosol. Butyryl-[acyl-carrier protein]:malonyl-CoA (EC 1.3.1.9, 2.3.1.86), no gene assigned.
- NADPH + H+ + 3-Oxostearoyl-[acp] => NADP + 3-Hydroxystearoyl-[acp] in the cytosol. 3oxoacyl-acp reductase (c18:0) (EC 1.1.1.100), no gene assigned.
- H2O + (2E)-Octadecenoyl-[acp] => 3-Hydroxystearoyl-[acp] in the cytosol. 3hydroxyacyl-acp dehydratase (c18:0) (EC 4.2.1.-), no gene assigned.
- NADH + H+ + (2E)-Octadecenoyl-[acp] => NAD + Stearoyl-[acyl-carrier protein] in the cytosol. rxn07579 (EC 1.3.1.-), no gene assigned.

Subsystem: Fatty acid biosynthesis